Organism: Triticum dicoccoides
Source: MapMan bin assignment (PLAZA 5.0)

Genes assigned to this bin (2):
- LOC119267978 (NEDD8-activating enzyme E1 catalytic subunit-like)
- LOC119275843 (NEDD8-activating enzyme E1 catalytic subunit-like)

MapMan bin: Protein homeostasis > ubiquitin-proteasome system > ubiquitin-fold protein conjugation > RUB/NEDD8 conjugation (neddylation) > RUB activating E1 heterodimer > large component ECR1
Identifier: 19.2.2.3.2.1
Parent bin: Protein homeostasis > ubiquitin-proteasome system > ubiquitin-fold protein conjugation > RUB/NEDD8 conjugation (neddylation) > RUB activating E1 heterodimer
